One subsystem of Haecon_GEMv0.1 (haecon-GEM), a genome-scale metabolic model of Haemonchus contortus: 17 reactions and 11 genes.

1. M4B Phosphoethanolaminyl Transferase, Endoplasmic Reticulum
   mem2emgacpail heparan sulfate + PE-LD pool → 1,2-diacylglycerol-LD-PE pool + Mannosyl-3-(Phosphoethanolaminyl-Mannosyl)-Glucosaminyl-Acylphosphatidylinositol (M4A))  (endoplasmic reticulum)
   Genes: V3C99_011022
   Evidence: PMID 15208306, 15632136

2. M4A Transamidase, Endoplasmic Reticulum, EC 1.4.3.14
   glycophosphatidylinositol-(GPI)-anchored-protein-precursor + Mannosyl-3-(Phosphoethanolaminyl-Mannosyl)-Glucosaminyl-Acylphosphatidylinositol (M4A)) → gpi_sig + Mannosyl-3-(Phosphoethanolaminyl-Mannosyl)-Glucosaminyl-Acylphosphatidylinositol-Protein (M4A)  (endoplasmic reticulum)
   Genes: V3C99_002506 and V3C99_006324 and V3C99_006331 and V3C99_009664
   Evidence: PMID 10727241, 11483512, 12802054, 15208306, 9356492, 9468317

3. Phosphatidylinositol-3,4-Bisphosphate 4-Phosphatase, EC 3.1.3.66
   H2O + phosphatidylinositol-4,5-bisphosphate ⇌ 1-phosphatidyl-1D-myo-inositol-5-phosphate + Pi  (nucleus)
   Evidence: PMID 11756679, 7556092, 7567999, 9295334, 9356448

4. Phosphatidylinositol-3,4,5-Trisphosphate 3-Phosphatase, EC 3.1.3.67
   1-phosphatidyl-1D-myo-inositol-5-phosphate + H2O → PI pool + Pi  (nucleus)
   Evidence: PMID 7556092, 9367831

5. Phosphatidylinositol 3-Kinase, EC 2.7.1.137
   1-phosphatidyl-1D-myo-inositol-5-phosphate + ATP → ADP + H+ + phosphatidylinositol-3,5-bisphosphate  (nucleus)
   Genes: V3C99_017290
   Evidence: PMID 10358929, 11493657, 9043658, 9211928

6. 1-Phosphatidylinositol 4-Kinase, EC 2.7.1.67
   1-phosphatidyl-1D-myo-inositol-5-phosphate + ATP → ADP + H+ + phosphatidylinositol-4,5-bisphosphate  (Golgi apparatus)
   Genes: V3C99_000358
   Evidence: PMID 10358929, 11493657, 7961848, 9211928

7. Phosphatidylinositol 3-Kinase, EC 2.7.1.137
   1-phosphatidyl-1D-myo-inositol-5-phosphate + ATP → ADP + H+ + phosphatidylinositol-4,5-bisphosphate  (endoplasmic reticulum)
   Genes: V3C99_000358
   Evidence: PMID 10358929, 11493657, 9043658, 9211928

8. 1-Phosphatidylinositol-4-Phosphate 5-Kinase, EC 2.7.1.68
   ATP + 1-phosphatidyl-1D-myo-inositol-3-phosphate → ADP + H+ + phosphatidylinositol-3,5-bisphosphate  (Golgi apparatus)
   Genes: V3C99_004077
   Evidence: PMID 10231032, 10358929, 11493657, 9211928

9. 1-Phosphatidylinositol-4-Phosphate 5-Kinase, EC 2.7.1.68
   ATP + phosphatidylinositol-3,5-bisphosphate → ADP + H+ + phosphatidylinositol-3,4,5-trisphosphate  (Golgi apparatus)
   Genes: V3C99_004077
   Evidence: PMID 10231032, 10358929, 11493657, 9211928

10. 1-Phosphatidylinositol-4-Phosphate 5-Kinase, EC 2.7.1.68
   1-phosphatidyl-1D-myo-inositol-3-phosphate + ATP → ADP + H+ + phosphatidylinositol-3,5-bisphosphate  (nucleus)
   Evidence: PMID 10231032, 10358929, 11493657, 9211928

11. 1-Phosphatidylinositol-4-Phosphate 5-Kinase, EC 2.7.1.68
   1-phosphatidyl-1D-myo-inositol-3-phosphate + ATP → ADP + H+ + phosphatidylinositol-3,5-bisphosphate  (endoplasmic reticulum)
   Genes: V3C99_001129
   Evidence: PMID 10231032, 10358929, 11493657, 9211928

12. 1-Phosphatidylinositol-4-Phosphate 5-Kinase, EC 2.7.1.68
   ATP + phosphatidylinositol-3,5-bisphosphate → ADP + H+ + phosphatidylinositol-3,4,5-trisphosphate  (endoplasmic reticulum)
   Genes: V3C99_001129
   Evidence: PMID 10231032, 10358929, 11493657, 9211928

13. Phospholipase D, EC 3.1.4.4
   H2O + PI pool → H+ + inositol + phosphatidate-LD-PI pool  (cytosol)
   Genes: V3C99_011596
   Evidence: PMID 3135804

14. Phospholipase D, EC 3.1.4.4
   H2O + PI pool → H+ + inositol + phosphatidate-LD-PI pool  (Golgi apparatus)
   Genes: V3C99_011596
   Evidence: PMID 3135804

15. Phospholipase D, EC 3.1.4.4
   H2O + PI pool → H+ + inositol + phosphatidate-LD-PI pool  (endoplasmic reticulum)
   Genes: V3C99_011596
   Evidence: PMID 3135804

16. Phosphatidylinositol-3,4-Bisphosphate 4-Phosphatase, EC 3.1.3.66
   H2O + phosphatidylinositol-4,5-bisphosphate ⇌ Pi + 1-phosphatidyl-1D-myo-inositol-5-phosphate  (mitochondria)
   Genes: V3C99_004091
   Evidence: PMID 11756679, 7556092, 7567999, 9295334, 9356448

17. 1-Phosphatidylinositol 4-Kinase, EC 2.7.1.67
   ATP + 1-phosphatidyl-1D-myo-inositol-5-phosphate → ADP + H+ + phosphatidylinositol-4,5-bisphosphate  (mitochondria)
   Genes: V3C99_000358
   Evidence: PMID 10358929, 11493657, 7961848, 9211928

Genes: V3C99_002506, V3C99_006324, V3C99_006331, V3C99_009664, V3C99_011022, V3C99_004091, V3C99_004077, V3C99_001129, V3C99_000358, V3C99_017290, V3C99_011596

Subsystem: Phosphatidylinositol phosphate metabolism